A KEGG organism pathway
Organism: Streptomyces camelliae (Prokaryotes > Bacteria > Actinomycetota > Streptomyces)
Derived from the reference map by orthology, which does not show that the pathway is active here.

Reactions:
- Malonyl-CoA => 3,5,7,9,11,13,15-Heptaoxo-hexadecanoyl-[acp]. 8 Malonyl-CoA + Acyl-carrier protein <=> 3,5,7,9,11,13,15-Heptaoxo-hexadecanoyl-[acp] + 8 CO2 + 8 CoA (R09258, EC 2.3.1.-). Catalysed by minimal PKS ketosynthase (KS/KS alpha): O1G22_43255; minimal PKS chain-length factor (CLF/KS beta): O1G22_43260.
- 3,5,7,9,11,13,15-Heptaoxo-hexadecanoyl-[acp] <=> 7,9,12-Octaketide intermediate 1 (R09259). Catalysed by minimal PKS ketosynthase (KS/KS alpha): O1G22_43255; minimal PKS chain-length factor (CLF/KS beta): O1G22_43260.
- 7,9,12-Octaketide intermediate 1 => 7,9,12-Octaketide intermediate 2. 7,9,12-Octaketide intermediate 1 + NADPH + H+ <=> 7,9,12-Octaketide intermediate 2 + NADP+ (R09262, EC 1.1.1.-). Catalysed by ketoreductase: fabG (O1G22_43270).
- 7,9,12-Octaketide intermediate 2 => 7,9,12-Octaketide intermediate 3. 7,9,12-Octaketide intermediate 2 <=> 7,9,12-Octaketide intermediate 3 + 2 H2O (R09265, EC 4.2.1.-). Catalysed by aromatase: O1G22_43275.
- Malonamoyl-[acyl-carrier protein] + Malonyl-CoA => 18-Carbamoyl-3,5,7,9,11,13,15,17-octaoxooctadecanoyl-[acp]. Malonamoyl-[acyl-carrier protein] + 8 Malonyl-CoA <=> 18-Carbamoyl-3,5,7,9,11,13,15,17-octaoxooctadecanoyl-[acp] + 8 CO2 + 8 CoA (R11516, EC 2.3.1.260). Catalysed by minimal PKS ketosynthase (KS/KS alpha): O1G22_43255; minimal PKS chain-length factor (CLF/KS beta): O1G22_43260.
- 18-Carbamoyl-3,5,7,9,11,13,15,17-octaoxooctadecanoyl-[acp] => C-9 Reduced nonaketamide. 18-Carbamoyl-3,5,7,9,11,13,15,17-octaoxooctadecanoyl-[acp] + NADPH + H+ <=> C-9 Reduced nonaketamide + NADP+ (R06642, EC 1.1.1.-). Catalysed by ketoreductase: fabG.
- Malonyl-CoA => 3,5,7,9,11,13,15,17,19-Nonaoxo-eicosanoyl-[acp]. 10 Malonyl-CoA + Acyl-carrier protein <=> 3,5,7,9,11,13,15,17,19-Nonaoxo-eicosanoyl-[acp] + 10 CO2 + 10 CoA (R06643, EC 2.3.1.235, 2.3.1.-). Catalysed by minimal PKS ketosynthase (KS/KS alpha): O1G22_43255; minimal PKS chain-length factor (CLF/KS beta): O1G22_43260.
- 7,9,12-Decaketide intermediate 1 => 7,9,12-Decaketide intermediate 2. 7,9,12-Decaketide intermediate 1 + NADPH + H+ <=> 7,9,12-Decaketide intermediate 2 + NADP+ (R09263, EC 1.1.1.-). Catalysed by ketoreductase: fabG.
- Acetyl-CoA + Malonyl-CoA => 3,5,7,9,11,13,15-Heptaoxo-hexadecanoyl-[acp]. Acetyl-CoA + 7 Malonyl-CoA + Acyl-carrier protein <=> 3,5,7,9,11,13,15-Heptaoxo-hexadecanoyl-[acp] + 7 CO2 + 7 CoA (R06635, EC 2.3.1.-). Catalysed by minimal PKS ketosynthase (KS/KS alpha): O1G22_43255; minimal PKS chain-length factor (CLF/KS beta): O1G22_43260.
- Butanoyl-CoA + Malonyl-CoA => 3,5,7,9,11,13,15-Heptaoxo-octadecanoyl-[acp]. Butanoyl-CoA + 7 Malonyl-CoA + Acyl-carrier protein <=> 3,5,7,9,11,13,15-Heptaoxo-octadecanoyl-[acp] + 7 CO2 + 7 CoA (R06637, EC 2.3.1.-). Catalysed by minimal PKS ketosynthase (KS/KS alpha): O1G22_43255; minimal PKS chain-length factor (CLF/KS beta): O1G22_43260.
- Malonyl-CoA + Propanoyl-CoA => 3,5,7,9,11,13,15,17,19-Nonaoxo-henicosanoyl-[acp]. Propanoyl-CoA + 9 Malonyl-CoA + Acyl-carrier protein <=> 3,5,7,9,11,13,15,17,19-Nonaoxo-henicosanoyl-[acp] + 9 CO2 + 9 CoA (R06644, EC 2.3.1.-). Catalysed by minimal PKS ketosynthase (KS/KS alpha): O1G22_43255; minimal PKS chain-length factor (CLF/KS beta): O1G22_43260.
- Links 7,9,12-Decaketide intermediate 4 and 7,9,12-Decaketide intermediate 5. 7,9,12-Decaketide intermediate 4 + NADPH + H+ <=> 7,9,12-Decaketide intermediate 5 + NADP+ (R09264, EC 1.1.1.-). Catalysed by ketoreductase: fabG.
- Butanoyl-CoA + Malonyl-CoA => 3,5,7,9,11,13,15,17,19-Nonaoxo-docosanoyl-[acp]. Butanoyl-CoA + 9 Malonyl-CoA + Acyl-carrier protein <=> 3,5,7,9,11,13,15,17,19-Nonaoxo-docosanoyl-[acp] + 9 CO2 + 9 CoA (R06645, EC 2.3.1.-). Catalysed by minimal PKS ketosynthase (KS/KS alpha): O1G22_43255; minimal PKS chain-length factor (CLF/KS beta): O1G22_43260.

Name of this pathway: Biosynthesis of type II polyketide backbone - Streptomyces camelliae
KEGG pathway scaj01056
Class: Metabolism > Metabolism of terpenoids and polyketides
